fatty acid elongation -- saturated in Saccharina latissima
Subsystem of 16bestgem Saccharina latissima FEMALE, a genome-scale metabolic model of Saccharina latissima. It holds 5 reactions and 20 genes.

1. (3R)-3-hydroxyacyl-[acyl-carrier protein] hydro-lyase (trans-2-enoyl-[acyl-carrier protein]-forming)
   a (3R)-3-hydroxyacyl-[acyl-carrier protein] → a trans-2-enoyl-[acyl-carrier protein] + H2O  (cytosol)
   Genes: S_latissima_F_contig394_11017_1

2. enoyl-[acyl-carrier-protein] reductase
   a trans-2-enoyl-[acyl-carrier protein] + NADH + H+ → a 2,3,4-saturated fatty acyl-[acp] + NAD+  (cytosol)
   Genes: (S_latissima_F_contig3279_9883_1) or (S_latissima_F_contig2326_7237_1) or (S_latissima_F_contig2356_7363_1) or (S_latissima_F_contig576_13530_1)

3. 3-oxoacyl-[acyl-carrier protein] synthase
   a 2,3,4-saturated fatty acyl-[acp] + a malonyl-[acp] + H+ → a 3-oxoacyl-[acp] + CO2 + a soluble [acyl-carrier protein]  (cytosol)
   Genes: (S_latissima_F_contig1017_160_1) or (S_latissima_F_contig277_8612_1) or (S_latissima_F_contig379_10767_1) or (S_latissima_F_contig379_10767_1 and S_latissima_F_contig1017_160_1) or (S_latissima_F_contig1307_2328_1) or (S_latissima_F_contig68_14607_1) or (S_latissima_F_contig2137_6531_1) or (S_latissima_F_contig379_10768_1) or (S_latissima_F_contig2279_7018_1)

4. (3R)-3-Hydroxyacyl-[acyl-carrier-protein]:NADP+ oxidoreductase
   a 3-oxoacyl-[acp] + NADPH + H+ → a (3R)-3-hydroxyacyl-[acyl-carrier protein] + NADP+  (cytosol)
   Genes: (S_latissima_F_contig404_11205_1) or (S_latissima_F_contig425_11529_1) or (S_latissima_F_contig1167_1317_1) or (S_latissima_F_contig303_9333_1) or (S_latissima_F_contig645_14236_1) or (S_latissima_F_contig1454_3317_1) or (S_latissima_F_contig475_12267_1)

5. 2,3,4-saturated fatty acyl-[acp] dehydrogenase
   NADPH + a trans-2-enoyl-[acyl-carrier protein] + H+ → a 2,3,4-saturated fatty acyl-[acp] + NADP+  (cytosol)
   Genes: (S_latissima_F_contig2326_7237_1) or (S_latissima_F_contig576_13530_1)